EMBL GEMs Streptomyces phaeochromogenes NRRL B 1248: Glycine, serine, alanine, and threonine metabolism
Organism: Streptomyces phaeochromogenes NRRL B 1248
4 reactions and 8 genes.
The model file names no subsystems; reactions are grouped by the subsystem or pathway that their identifiers have in BiGG, VMH, KEGG or MetaCyc, so a group may be only a fragment of its pathway.

1. Glycine C acetyltransferase  irreversible, EC 2.3.1.37
   L-2-Amino-3-oxobutanoate + Coenzyme A => Acetyl-CoA + Glycine  (cytosol)
   Genes: WP_055616879.1

2. HSDx, EC 1.1.1.3
   L-Homoserine + Nicotinamide adenine dinucleotide <=> L-Aspartate 4-semialdehyde + H+ + Nicotinamide adenine dinucleotide - reduced  (cytosol)
   Genes: WP_055614423.1 or WP_079052811.1

3. L-allo-Threonine Aldolase, EC 4.1.2.5
   L-Allo-threonine => Acetaldehyde + Glycine  (cytosol)
   Genes: OG437_RS30255 [WP_055613171_1] or OG437_RS07595 [WP_055613443_1] or WP_079053413.1

4. Threonine aldolase, EC 4.1.2.5
   L-Threonine => Acetaldehyde + Glycine  (cytosol)
   Genes: OG437_RS30255 [WP_055613171_1] or WP_055613240.1 or OG437_RS07595 [WP_055613443_1] or WP_055614412.1 or WP_079053413.1